# Protein export - Microbulbifer hydrolyticus
KEGG pathway mhyd03060
Organism: Microbulbifer hydrolyticus (Prokaryotes > Bacteria > other Gammaproteobacteria > Microbulbifer)
The steps and any description are KEGG's general ones. This genome's genes are matched to them by orthology.
Class: Genetic Information Processing > Folding, sorting and degradation

The protein export is the active transport of proteins from the cytoplasm to the exterior of the cell, or to the periplasmic compartment in Gram-negative bacteria. The sec dependent pathway is the general protein export system that transports newly synthesized proteins into or across the cell membrane. The translocation channel is formed from a conserved trimeric membrane protein complex, called the Sec61/SecY complex. The twin-arginine translocation (Tat) pathway is another protein transport system that transports folded proteins in bacteria, archaea, and chloroplasts. Many Tat systems comprise three functionally different membrane proteins, TatA, TatB, and TatC, but TatA and TatE seem to have overlapping functions, with TatA having by far the more important role.

Genes:
  secY (GTQ55_14655): preprotein translocase subunit SecY [K03076]
  secE (GTQ55_14825): preprotein translocase subunit SecE [K03073]
  secG (GTQ55_14275): preprotein translocase subunit SecG [K03075]
  secD (GTQ55_05815): protein translocase subunit SecD [K03072]
  secF (GTQ55_05820): protein translocase subunit SecF [K03074]
  yajC (GTQ55_09340): preprotein translocase subunit YajC [K03210]
  yidC (GTQ55_00025): membrane protein insertase YidC [K03217]
  secA (GTQ55_13065): preprotein translocase subunit SecA [K03070; EC 7.4.2.8]
  secB (GTQ55_01555): protein-export chaperone SecB [K03071]
  GTQ55_11320: signal recognition particle protein [K03106; EC 3.6.5.4]
  ffs (GTQ55_05635): signal recognition particle sRNA small type [K01983]
  ftsY (GTQ55_00590): signal recognition particle-docking protein FtsY [K03110]
  tatA (GTQ55_00775): twin-arginine translocase TatA/TatE family subunit [K03116]
  tatB (GTQ55_00780): twin-arginine translocase subunit TatB [K03117]
  tatC (GTQ55_00785): twin-arginine translocase subunit TatC [K03118]
  lepB (GTQ55_11135): signal peptidase I [K03100; EC 3.4.21.89]
  GTQ55_04120: lipoprotein signal peptidase [K03101; EC 3.4.23.36]
